Cell wall organisation
Ceratophyllum demersum, MapMan bin assignment (PLAZA 5.0)

Identifier: 21
Child terms with annotated genes: Cell wall organisation > cellulose (62); Cell wall organisation > Casparian strip formation (3); Cell wall organisation > hemicellulose (116); Cell wall organisation > pectin (138); Cell wall organisation > cell wall proteins (77); Cell wall organisation > cell wall hydroxycinnamic acids (1); Cell wall organisation > lignin (34); Cell wall organisation > callose (19); Cell wall organisation > sporopollenin (13); Cell wall organisation > cutin and suberin (46)

Cell wall organisation > cellulose (62):
CDE07G0663, CDE11G0987, CDE07G1887, CDE05G1359, CDE10G0565, CDE11G0341, CDE05G2373, CDE08G1279, CDE04G2958, CDE11G0239, CDE09G1268, CDE05G1916, CDE07G1028, CDE02G1999, CDE03G0054, CDE06G2120, CDE03G0260, CDE06G0113, CDE10G0584, CDE02G2196, CDE04G2891, CDE05G1478, CDE08G1620, CDE06G0714, CDE02G2465,
CDE02G2520, CDE07G1961, CDE06G1899, CDE06G0162, CDE10G0669, CDE08G0996, CDE07G0725, CDE08G0083, CDE09G0864, CDE06G2551, CDE05G0538, CDE11G0464, CDE07G1745, CDE04G0738, CDE08G1466, CDE02G1709, CDE06G2410, CDE10G0009, CDE07G0124, CDE08G0254, CDE05G1258, CDE08G0859, CDE08G1362, CDE02G0527, CDE10G0076,
CDE10G0848, CDE02G3518, CDE04G0912, CDE04G2904, CDE06G2454, CDE04G0967, CDE06G2243, CDE02G0648, CDE06G0299, CDE12G0724, CDE04G0178, CDE08G0619

Cell wall organisation > Casparian strip formation (3):
- CDE04G0449
- CDE06G0644
- CDE08G1184

Cell wall organisation > hemicellulose (116):
CDE04G1597, CDE04G3387, CDE05G2753, CDE06G0112, CDE06G2448, CDE06G1842, CDE05G1590, CDE02G2586, CDE06G1161, CDE04G2399, CDE06G2486, CDE12G0053, CDE08G1340, CDE06G2559, CDE08G0410, CDE06G1822, CDE04G0791, CDE06G0135, CDE08G0958, CDE02G4650, CDE04G3542, CDE06G1048, CDE01G0602, CDE02G0744, CDE06G2550,
CDE06G2335, CDE03G0042, CDE12G0084, CDE08G0192, CDE06G0263, CDE05G1312, CDE06G1465, CDE07G1182, CDE08G0840, CDE02G3442, CDE08G0207, CDE11G0467, CDE08G1459, CDE02G3038, CDE03G0479, CDE11G1076, CDE01G0535, CDE02G0108, CDE02G4333, CDE06G2557, CDE04G2155, CDE02G3268, CDE10G0670, CDE04G3483, CDE09G1003,
CDE05G1604, CDE06G0621, CDE04G3254, CDE10G0145, CDE07G1435, CDE05G2619, CDE02G3385, CDE09G1292, CDE02G3978, CDE08G0379, CDE06G0713, CDE08G1620, CDE04G2870, CDE11G0687, CDE09G0046, CDE02G3284, CDE02G0024, CDE07G1137, CDE11G0976, CDE02G3593, CDE05G0935, CDE10G1052, CDE02G4362, CDE06G0158, CDE06G1204,
CDE01G0659, CDE11G1045, CDE01G0221, CDE01G0400, CDE07G0258, CDE04G3602, CDE08G0849, CDE11G0239, CDE02G4412, CDE04G1516, CDE07G1985, CDE11G0544, CDE05G2580, CDE11G0648, CDE04G2768, CDE02G4554, CDE07G0109, CDE02G2333, CDE02G2088, CDE06G0775, CDE08G1686, CDE10G0024, CDE01G0079, CDE02G2107, CDE06G2605,
CDE08G0723, CDE06G2005, CDE12G0567, CDE04G0110, CDE08G1033, CDE10G0720, CDE09G0346, CDE02G0422, CDE02G1945, CDE08G0795, CDE05G3398, CDE02G3950, CDE06G2596, CDE04G3790, CDE07G0805, CDE04G2067

Cell wall organisation > pectin (138):
- CDE01G0201
- CDE01G0357
- CDE01G0512
- CDE01G0742
- CDE02G0479
- CDE02G0591
- CDE02G0940
- CDE02G0942
- CDE02G1046
- CDE02G1121
- CDE02G1312
- CDE02G1887
- CDE02G2420
- CDE02G2522
- CDE02G2598
- CDE02G2966
- CDE02G2978
- CDE02G3252
- CDE02G3742
- CDE02G3872
- CDE02G3987
- CDE02G4402
- CDE02G4440
- CDE02G4479
- CDE02G4482
- CDE03G0173
- CDE03G0330
- CDE04G0051
- CDE04G0571
- CDE04G0661
- CDE04G1011
- CDE04G1027
- CDE04G1045
- CDE04G1129
- CDE04G1210
- CDE04G1219
- CDE04G1942
- CDE04G2955
- CDE04G3089
- CDE04G3281
- CDE04G3282
- CDE04G3730
- CDE05G0560
- CDE05G0667
- CDE05G1005
- CDE05G1099
- CDE05G1126
- CDE05G1132
- CDE05G1649
- CDE05G1771
- CDE05G1772
- CDE05G1817
- CDE05G1891
- CDE05G1893
- CDE05G1923
- CDE05G1974
- CDE05G2078
- CDE05G2105
- CDE05G2203
- CDE05G2372
- CDE05G2437
- CDE05G2547
- CDE05G2652
- CDE05G3023
- CDE05G3122
- CDE05G3310
- CDE05G3392
- CDE05G3478
- CDE05G3565
- CDE05G3636
- CDE06G0187
- CDE06G0250
- CDE06G0298
- CDE06G0355
- CDE06G0424
- CDE06G0810
- CDE06G0891
- CDE06G0911
- CDE06G1126
- CDE06G1291
- CDE06G1391
- CDE06G1441
- CDE06G1563
- CDE06G1676
- CDE06G2059
- CDE06G2122
- CDE06G2182
- CDE06G2321
- CDE06G2368
- CDE06G2419
- CDE06G2603
- CDE07G0068
- CDE07G0244
- CDE07G0402
- CDE07G0782
- CDE07G1086
- CDE07G1223
- CDE07G1234
- CDE07G1278
- CDE07G1451
- CDE07G1676
- CDE07G1721
- CDE07G1924
- CDE07G1988
- CDE08G0088
- CDE08G0530
- CDE08G0625
- CDE08G0962
- CDE08G1050
- CDE08G1161
- CDE08G1193
- CDE08G1294
- CDE09G0064
- CDE09G0385
- CDE09G0557
- CDE09G0853
- CDE09G0930
- CDE09G0995
- CDE09G1023
- CDE09G1055
- CDE09G1058
- CDE09G1404
- CDE10G0026
- CDE10G0608
- CDE10G0748
- CDE10G0803
- CDE10G1101
- CDE10G1338
- CDE11G0111
- CDE11G0140
- CDE11G0250
- CDE11G0258
- CDE11G0419
- CDE11G0567
- CDE11G0711
- CDE11G1239
- CDE12G0174
- CDE12G0414

Cell wall organisation > cell wall proteins (77):
CDE01G0064 CDE01G0249 CDE01G0280 CDE01G0781 CDE01G0786 CDE02G0696 CDE02G0768 CDE02G1242 CDE02G1566 CDE02G1900 CDE02G2277 CDE02G2543 CDE02G2574 CDE02G3817 CDE02G4173 CDE02G4311 CDE02G4411 CDE03G0377 CDE03G0415 CDE04G0093 CDE04G0219 CDE04G0223 CDE04G1352 CDE04G2348 CDE04G2545
CDE04G3266 CDE04G3283 CDE04G3316 CDE04G3565 CDE04G3566 CDE04G3587 CDE05G0105 CDE05G0421 CDE05G1268 CDE05G1311 CDE05G2271 CDE05G2527 CDE05G2550 CDE05G2784 CDE05G2886 CDE05G3254 CDE06G0005 CDE06G0181 CDE06G0445 CDE06G1189 CDE06G1832 CDE06G2186 CDE06G2220 CDE07G0122 CDE07G0140
CDE07G0236 CDE07G0295 CDE07G0751 CDE07G1384 CDE07G1899 CDE08G0422 CDE08G0501 CDE08G0727 CDE09G0486 CDE09G0599 CDE09G0685 CDE09G0782 CDE09G1342 CDE10G0341 CDE10G0358 CDE10G0509 CDE10G0614 CDE10G0676 CDE10G0740 CDE10G1092 CDE10G1095 CDE10G1119 CDE11G0035 CDE11G0110 CDE11G0685
CDE11G0950 CDE12G0384

Cell wall organisation > cell wall hydroxycinnamic acids (1):
CDE06G1493

Cell wall organisation > lignin (34):
- CDE06G1196
- CDE05G0038
- CDE04G1773
- CDE02G2690
- CDE05G1785
- CDE07G0189
- CDE07G0307
- CDE07G1768
- CDE12G0123
- CDE06G2525
- CDE05G1223
- CDE06G0760
- CDE05G2489
- CDE07G0849
- CDE04G2025
- CDE07G1272
- CDE07G1962
- CDE04G0722
- CDE12G0392
- CDE11G0208
- CDE07G1732
- CDE05G2236
- CDE05G1296
- CDE05G0716
- CDE09G0922
- CDE07G1042
- CDE11G1064
- CDE02G0228
- CDE09G0860
- CDE06G1693
- CDE02G4031
- CDE02G2099
- CDE11G1123
- CDE04G1513

Cell wall organisation > callose (19):
- CDE02G0557
- CDE02G1603
- CDE03G0271
- CDE04G1069
- CDE04G1931
- CDE04G2104
- CDE04G3162
- CDE05G0146
- CDE05G0462
- CDE05G2077
- CDE05G2220
- CDE06G0485
- CDE06G0505
- CDE06G1217
- CDE07G1992
- CDE08G0740
- CDE11G1031
- CDE12G0410
- CDE12G0510

Cell wall organisation > sporopollenin (13):
- CDE04G3513
- CDE11G0398
- CDE06G0300
- CDE04G3748
- CDE03G0023
- CDE05G1761
- CDE02G0458
- CDE06G2533
- CDE05G2984
- CDE05G0204
- CDE04G1801
- CDE05G0811
- CDE02G3028

Cell wall organisation > cutin and suberin (46):
CDE01G0543, CDE02G0454, CDE02G0734, CDE02G1122, CDE02G1468, CDE02G2349, CDE02G2860, CDE02G3264, CDE02G4789, CDE03G0112, CDE03G0323, CDE04G0956, CDE04G1637, CDE04G2035, CDE04G2232, CDE04G2302, CDE04G2557, CDE04G3593, CDE05G0239, CDE05G0632, CDE05G1455, CDE06G0210, CDE06G0253, CDE06G0745, CDE06G1131,
CDE06G2015, CDE06G2102, CDE06G2698, CDE07G0148, CDE07G0880, CDE07G1630, CDE07G1859, CDE07G2049, CDE08G0073, CDE08G0302, CDE08G1008, CDE08G1487, CDE09G0494, CDE09G0799, CDE09G1092, CDE09G1227, CDE10G0343, CDE10G1337, CDE11G0271, CDE11G1111, CDE12G0968
